# Lipoic acid metabolism - Neisseria zalophi
KEGG pathway nzl00785
Organism: Neisseria zalophi (Prokaryotes > Bacteria > Betaproteobacteria > Neisseria)
Genes are placed on KEGG's reference pathway by orthology. The organism may not use every step.
Only part of this genome's gene assignments is listed here.
Class: Metabolism > Metabolism of cofactors and vitamins

## Pyruvate oxidation, pyruvate => acetyl-CoA (module M00307, complete in this genome)
1) Pyruvate + Thiamin diphosphate => 2-(alpha-Hydroxyethyl)thiamine diphosphate. Pyruvate + Thiamin diphosphate <=> 2-(alpha-Hydroxyethyl)thiamine diphosphate + CO2 (R00014, EC 1.2.4.1). Catalysed by pyruvate dehydrogenase E1 component: aceE (D0T92_06865).
2) 2-(alpha-Hydroxyethyl)thiamine diphosphate + Enzyme N6-(lipoyl)lysine <=> [Dihydrolipoyllysine-residue acetyltransferase] S-acetyldihydrolipoyllysine + Thiamin diphosphate (R03270, EC 1.2.4.1). Catalysed by pyruvate dehydrogenase E1 component: aceE.
3) [Dihydrolipoyllysine-residue acetyltransferase] S-acetyldihydrolipoyllysine => Acetyl-CoA + Enzyme N6-(dihydrolipoyl)lysine. Acetyl-CoA + Enzyme N6-(dihydrolipoyl)lysine <=> CoA + [Dihydrolipoyllysine-residue acetyltransferase] S-acetyldihydrolipoyllysine (R02569, EC 2.3.1.12). Catalysed by pyruvate dehydrogenase E2 component (dihydrolipoyllysine-residue acetyltransferase): aceF (D0T92_06855).
Alternative to steps 1-3: Pyruvate => Acetyl-CoA. Pyruvate + CoA + NAD+ <=> Acetyl-CoA + CO2 + NADH + H+ (R00209, EC 1.2.1.104). Catalysed by pyruvate dehydrogenase E1 component: aceE; dihydrolipoyl dehydrogenase: lpdA (D0T92_03820), lpdA (D0T92_06850), D0T92_10285; pyruvate dehydrogenase E2 component (dihydrolipoyllysine-residue acetyltransferase): aceF.
4) Enzyme N6-(dihydrolipoyl)lysine <=> Enzyme N6-(lipoyl)lysine. Enzyme N6-(dihydrolipoyl)lysine + NAD+ <=> Enzyme N6-(lipoyl)lysine + NADH + H+ (R07618, EC 1.8.1.4). Catalysed by dihydrolipoyl dehydrogenase: lpdA, D0T92_10285.

## Lipoic acid biosynthesis, plants and bacteria, octanoyl-ACP => dihydrolipoyl-E2/H (module M00881, complete in this genome)
1) Octanoyl-[acp] => [Lipoyl-carrier protein E2]-N6-octanoyl-L-lysine. Octanoyl-[acp] + Lipoyl-carrier protein E2 <=> [Lipoyl-carrier protein E2]-N6-octanoyl-L-lysine + Acyl-carrier protein (R12427, EC 2.3.1.181). Catalysed by lipoyl(octanoyl) transferase: lipB (D0T92_08620).
2) [Lipoyl-carrier protein E2]-N6-octanoyl-L-lysine => Enzyme N6-(dihydrolipoyl)lysine. [Lipoyl-carrier protein E2]-N6-octanoyl-L-lysine + [Fe-S] cluster scaffold protein carrying a [4Fe-4S]2+ cluster + 2 S-Adenosyl-L-methionine + 2 Reduced [2Fe-2S] ferredoxin + 8 H+ <=> Enzyme N6-(dihydrolipoyl)lysine + [Fe-S] cluster scaffold protein + 2 Hydrogen sulfide + 4 Fe2+ + 2 L-Methionine + 2 5'-Deoxyadenosine + 2 Oxidized [2Fe-2S] ferredoxin (R12423, EC 2.8.1.8). Catalysed by lipoyl synthase: lipA (D0T92_08625).
3) From the substrate of step 1: Octanoyl-[acp] => [Glycine cleavage system H]-N6-octanoyl-L-lysine. Octanoyl-[acp] + Glycine cleavage system H <=> [Glycine cleavage system H]-N6-octanoyl-L-lysine + Acyl-carrier protein (R12428, EC 2.3.1.181). Catalysed by lipoyl(octanoyl) transferase: lipB.
4) [Glycine cleavage system H]-N6-octanoyl-L-lysine => Dihydrolipoylprotein. [Glycine cleavage system H]-N6-octanoyl-L-lysine + [Fe-S] cluster scaffold protein carrying a [4Fe-4S]2+ cluster + 2 S-Adenosyl-L-methionine + 2 Reduced [2Fe-2S] ferredoxin + 8 H+ <=> Dihydrolipoylprotein + [Fe-S] cluster scaffold protein + 2 Hydrogen sulfide + 4 Fe2+ + 2 L-Methionine + 2 5'-Deoxyadenosine + 2 Oxidized [2Fe-2S] ferredoxin (R12424, EC 2.8.1.8). Catalysed by lipoyl synthase: lipA.

## Glycine cleavage system (module M00621, complete in this genome)
1) Glycine + Lipoylprotein <=> [Protein]-S8-aminomethyldihydrolipoyllysine + CO2 (R03425, EC 1.4.4.2). Catalysed by glycine cleavage system P protein (glycine dehydrogenase): gcvP (D0T92_09435).
2) [Protein]-S8-aminomethyldihydrolipoyllysine + Tetrahydrofolate <=> Dihydrolipoylprotein + 5,10-Methylenetetrahydrofolate + Ammonia (R04125, EC 2.1.2.10). Catalysed by glycine cleavage system T protein (aminomethyltransferase): gcvT (D0T92_03315).
3) Dihydrolipoylprotein <=> Lipoylprotein. Dihydrolipoylprotein + NAD+ <=> Lipoylprotein + NADH + H+ (R03815, EC 1.8.1.4). Catalysed by dihydrolipoyl dehydrogenase: lpdA, D0T92_10285.
4) From the substrate of step 2: Glycine + Tetrahydrofolate => Ammonia + 5,10-Methylenetetrahydrofolate. Glycine + Tetrahydrofolate + NAD+ <=> 5,10-Methylenetetrahydrofolate + Ammonia + CO2 + NADH + H+ (R01221, EC 1.4.1.27). Catalysed by glycine cleavage system P protein (glycine dehydrogenase): gcvP; dihydrolipoyl dehydrogenase: lpdA, D0T92_10285; glycine cleavage system T protein (aminomethyltransferase): gcvT; glycine cleavage system H protein: gcvH (D0T92_03295).

## Further reactions
2-Oxoglutarate + Thiamin diphosphate => 3-Carboxy-1-hydroxypropyl-ThPP. 2-Oxoglutarate + Thiamin diphosphate <=> 3-Carboxy-1-hydroxypropyl-ThPP + CO2 (R00621, EC 1.2.4.2). Catalysed by 2-oxoglutarate dehydrogenase E1 component: D0T92_03835.
3-Carboxy-1-hydroxypropyl-ThPP + Enzyme N6-(lipoyl)lysine <=> [Dihydrolipoyllysine-residue succinyltransferase] S-succinyldihydrolipoyllysine + Thiamin diphosphate (R03316, EC 1.2.4.2). Catalysed by 2-oxoglutarate dehydrogenase E1 component: D0T92_03835.
[Dihydrolipoyllysine-residue succinyltransferase] S-glutaryldihydrolipoyllysine => Enzyme N6-(dihydrolipoyl)lysine + Glutaryl-CoA. Glutaryl-CoA + Enzyme N6-(dihydrolipoyl)lysine <=> CoA + [Dihydrolipoyllysine-residue succinyltransferase] S-glutaryldihydrolipoyllysine (R02571, EC 2.3.1.61). Catalysed by 2-oxoglutarate dehydrogenase E2 component (dihydrolipoamide succinyltransferase): D0T92_03830.
[Dihydrolipoyllysine-residue succinyltransferase] S-succinyldihydrolipoyllysine => Succinyl-CoA + Enzyme N6-(dihydrolipoyl)lysine. Succinyl-CoA + Enzyme N6-(dihydrolipoyl)lysine <=> CoA + [Dihydrolipoyllysine-residue succinyltransferase] S-succinyldihydrolipoyllysine (R02570, EC 2.3.1.61). Catalysed by 2-oxoglutarate dehydrogenase E2 component (dihydrolipoamide succinyltransferase): D0T92_03830.

## Modules complete in this genome
Glycine cleavage system (M00621)
Pyruvate oxidation, pyruvate => acetyl-CoA (M00307)
Lipoic acid biosynthesis, plants and bacteria, octanoyl-ACP => dihydrolipoyl-E2/H (M00881)
